# Flagellar assembly - Cytobacillus sp. BC1816
KEGG pathway cyx02040
Organism: Cytobacillus sp. BC1816 (Prokaryotes > Bacteria > Bacilli > Cytobacillus)
Genes are placed on KEGG's reference pathway by orthology. The organism may not use every step.
Only part of this genome's gene assignments is listed here.
Class: Cellular Processes > Cell motility

Genes
* fliP (ACR42H_09750): flagellar biosynthesis protein FliP [K02419]
* rpoD (ACR42H_20635): RNA polymerase primary sigma factor [K03086]
* rpoN (ACR42H_23685): RNA polymerase sigma-54 factor [K03092]
